Organism: Pseudolysobacter antarcticus. Proteins placed by automatic annotation (unreviewed entries).

Member: ribonucleoside-diphosphate reductase (EC 1.17.4.1). Genes: ELE36_19155 (A0A411HQI6), ELE36_19160 (A0A411HQT1)
  a 2'-deoxyribonucleoside 5'-diphosphate + [thioredoxin]-disulfide + H2O = a ribonucleoside 5'-diphosphate + [thioredoxin]-dithiol [RHEA:23252]

Pathway: DNA replication (genetic information processing) in Pseudolysobacter antarcticus.
